One subsystem of EMBL GEMs Ralstonia solanacearum GMI1000, a genome-scale metabolic model of Ralstonia solanacearum GMI1000: 6 reactions and 4 genes.
The model file names no subsystems; reactions are grouped by the subsystem or pathway that their identifiers have in BiGG, VMH, KEGG or MetaCyc, so a group may be only a fragment of its pathway.

1. Acyl Carrier Protein Synthase, EC 3.6.1.-
   CoA + H2O => 2 H+ + Pantetheine 4'-phosphate + Adenosine 3',5'-bisphosphate  (cytosol)
   Genes: WP_043876567.1

2. Hydroxymethylpyrimidine kinase (CTP)
   4-Amino-5-hydroxymethyl-2-methylpyrimidine + CTP => 4-Amino-2-methyl-5-phosphomethylpyrimidine + CDP + H+  (cytosol)
   Genes: WP_011000067.1

3. Hydroxymethylpyrimidine kinase (UTP)
   4-Amino-5-hydroxymethyl-2-methylpyrimidine + UTP => 4-Amino-2-methyl-5-phosphomethylpyrimidine + H+ + UDP  (cytosol)
   Genes: WP_011000067.1

4. Hydroxymethylpyrimidine kinase (GTP)
   4-Amino-5-hydroxymethyl-2-methylpyrimidine + GTP => 4-Amino-2-methyl-5-phosphomethylpyrimidine + GDP + H+  (cytosol)
   Genes: WP_011000067.1

5. 2C-methyl-D-erythritol 2,4 cyclodiphosphate dehydratase
   2-C-methyl-D-erythritol 2,4-cyclodiphosphate + H+ + Ferredoxin (reduced form 4:2) => 1-hydroxy-2-methyl-2-(E)-butenyl 4-diphosphate + H2O + Ferredoxin (oxidized form 4:2)  (cytosol)
   Genes: WP_011001165.1

6. Phosphopantothenate-cysteine ligase, EC 6.3.2.5
   D-4'-Phosphopantothenate + CTP + L-Cysteine => N-((R)-4-Phosphopantothenoyl)-L-cysteine + CDP + H+ + Phosphate  (cytosol)
   Genes: WP_011002378.1

Genes: WP_043876567.1, WP_011000067.1, WP_011001165.1, WP_011002378.1

Subsystem: Vitamins and Cofactor Biosynthesis